EMBL GEMs Stenotrophomonas panacihumi JCM 16536, a genome-scale metabolic model of Stenotrophomonas panacihumi JCM 16536: subsystems with one or two reactions
The model file names no subsystems; reactions are grouped by the subsystem or pathway that their identifiers have in BiGG, VMH, KEGG or MetaCyc, so a group may be only a fragment of its pathway.

- (R)-Propane-1,2-diol => H2O + Propanal in the cytosol. R Propane 1 2 diol dehydratase, no gene assigned.
Subsystem: 1 2 Propanediol Catabolism

- ATP + Deoxycytidine => ADP + DCMP + H+ in the cytosol. Deoxycytidine kinase (EC 2.7.1.145, 2.7.1.213, 2.7.1.74), no gene assigned.
- 2 H2O + O2 + Urate => Allantoin + CO2 + Hydrogen peroxide in the cytosol. Uricase (EC 1.7.3.3), no gene assigned.
Subsystem: Nucleotides and nucleic acids

- AMP + Inorganic triphosphate <=> ADP + Diphosphate in the cytosol. Adenylate kinase (Inorganic triphosphate) (EC 2.7.4.3), encoded by WP_057648419.1.
- CMP + H+ + H2O => Ammonium + UMP in the cytosol. CMP deaminase (EC 3.5.4.12), encoded by WP_057646627.1.
Subsystem: Nucleotide Metabolism

- DAMP + DATP <=> 2 DADP in the cytosol. Adenylate kinase (d form), encoded by WP_057648419.1.
- ATP + H+ + Sulfate => Adenosine 5'-phosphosulfate + Diphosphate in the cytosol. Sulfate adenylyltransferase (EC 2.7.7.4), encoded by WP_057647893.1 and WP_057647895.1.
Subsystem: Nucleotides

- Adenosine + GTP => AMP + GDP + H+ in the cytosol. Adenosine kinase, encoded by WP_057647410.1.
- Adenosine + DGTP => AMP + DGDP + H+ in the cytosol. Adenosine kinase, encoded by WP_057647410.1.
Subsystem: Purine synthesis

- 5-amino-1-(5-phospho-D-ribosyl)imidazole + 2 H+ => 4-Amino-5-hydroxymethyl-2-methylpyrimidine + Glycolaldehyde + Phosphate in the cytosol. 4 amino 5 hydroxymethyl 2 methylpyrimidine synthetase, no gene assigned.
Subsystem: Thiamine metabolism

- 5-amino-1-(5-phospho-D-ribosyl)imidazole + CO2 <=> 5-amino-1-(5-phospho-D-ribosyl)imidazole-4-carboxylate + H+ in the cytosol. Phosphoribosylaminoimidazole carboxylase (EC 4.1.1.21), encoded by WP_057646430.1 and WP_057646431.1.
Subsystem: IMP Biosynthesis

- NAD+ + Dihydrolipoamide => H+ + NADH + Lipoamide in the cytosol. Pyruvate dehydrogenase (dihydrolipoamide dehydrogenase) reversible (EC 1.8.1.4), encoded by WP_057647721.1.
- 2-Oxoglutarate + H+ + Lipoamide <=> CO2 + S Succinyldihydrolipoamide in the cytosol. Oxoglutarate dehydrogenase (lipoamide) (EC 1.2.4.2), encoded by WP_057647725.1.
Subsystem: TCA cycle

- D-Glyceraldehyde + H+ + NADPH => Glycerol + NADP+ in the cytosol. Alcohol dehydrogenase  glycerol  NADP (EC 1.1.1.72), encoded by WP_057647792.1 or WP_057648430.1.
- ATP + Dihydroxyacetone => ADP + Dihydroxyacetone phosphate + H+ in the cytosol. Dihydroxyacetone kinase (EC 2.7.1.29), no gene assigned.
Subsystem: Glycerolipid metabolism

- 2-Demethylmenaquinone 8 + S-Adenosyl-L-methionine + H+ => S-Adenosyl-L-homocysteine + Menaquinol 8 in the cytosol. S-adenosylmethione:2-demthylmenaquinone methyltransferase (menaquinone 8), encoded by WP_057646247.1.
Subsystem: Ubiquinone Biosynthesis

- L-Arginine + H2O => Ornithine + Urea in the cytosol. Arginase (EC 3.5.3.1), encoded by WP_057648621.1.
Subsystem: Urea cycle/amino group metabolism

- Betaine aldehyde + H2O + NADP+ => Glycine betaine + 2 H+ + NADPH in the cytosol. Betaine-aldehyde dehydrogenase (EC 1.2.1.8), no gene assigned.
- H2O + Choline sulfate => Choline + H+ + Sulfate in the cytosol. CHOLINE-SULFATASE-RXN (EC 3.1.6.6), encoded by WP_057646506.1.
Subsystem: Alternate Carbon and Nitrogen source, Amines and Polyamines Metabolism

- Phosphate + Cellobiose <=> D-Glucose 1-phosphate + D-Glucose in the cytosol. Cellobiose phosphorylase (EC 2.4.1.20), encoded by WP_057645568.1.
- 124 H2O + Celluose (n=500 repeating units, beta-1,4 glc) => 125 Cellulose (n=4 repeating units) in the extracellular space. Endoglucanase (beta-1,4 glc) (extracellular), encoded by WP_057644537.1.
Subsystem: Cellulose Metabolism

- Choline + NAD+ => Betaine aldehyde + H+ + NADH in the cytosol. Choline dehydrogenase (EC 1.1.1.1), encoded by WP_057644574.1.
- D-Alanine + H2O + O2 => Hydrogen peroxide + Ammonium + Pyruvate in the cytosol. D amino acid oxidase (EC 1.4.3.3), encoded by WP_057646411.1.
Subsystem: Other Amino Acid Metabolism

- Hydrogen sulfide + L-Serine => L-Cysteine + H2O in the cytosol. L-cysteine (EC 4.2.1.22), encoded by WP_057646316.1.
Subsystem: Glycine, serine and threonine metabolism

- ATP + Deoxyadenosine => ADP + DAMP + H+ in the cytosol. Deoxyadenosine kinase (EC 2.7.1.76), no gene assigned.
Subsystem: Purine metabolism

- DCMP + H+ + H2O <=> DUMP + Ammonium in the cytosol. DCMP deaminase (EC 3.5.4.12), encoded by WP_057646627.1.
- CTP + H+ + H2O => Ammonium + UTP in the cytosol. DCTP deaminase (EC 3.5.4.13), encoded by WP_057646135.1.
Subsystem: Pyrimidine metabolism

- GTP + 3 H2O => Formate + 2 H+ + Diphosphate + 2 5 Diamino 6 hydroxy 4 5 phosphoribosylamino pyrimidine in the cytosol. GTP cyclohydrolase II, encoded by WP_057648231.1 or WP_081418262.1.
- H+ + H2O + 2 5 Diamino 6 hydroxy 4 5 phosphoribosylamino pyrimidine => 5-Amino-6-(5'-phosphoribosylamino)uracil + Ammonium in the cytosol. Diaminohydroxyphosphoribosylaminopyrimidine deaminase, encoded by WP_057648235.1.
Subsystem: Riboflavin metabolism

- H+ + NADH + 6,7-Dihydrobiopterin => NAD+ + Tetrahydrobiopterin in the cytosol. 6,7-dihydropteridine reductase (EC 1.5.1.34), encoded by WP_057649072.1.
Subsystem: Tetrahydrobiopterin

- FAD [cytosol] + D-Gluconate [periplasm] <=> FADH2 [cytosol] + 2-Dehydro-D-gluconate [periplasm]. GADktpp (EC 1.1.99.3), encoded by WP_057646545.1 and WP_057646546.1.
Subsystem: Glycolysis

- H+ [extracellular space] + D-Glutamate [extracellular space] => D-Glutamate [cytosol] + H+ [cytosol]. D glutamate transport in via proton symport, no gene assigned.
Subsystem: DGLU transport

- Glycolate + O2 => Glyoxylate + Hydrogen peroxide in the cytosol. Glycolate oxidase (EC 1.1.3.15), encoded by WP_057648208.1.
Subsystem: Glyoxylate and dicarboxylate metabolism

- 2 Reduced glutathione + Hydrogen peroxide => Oxidized glutathione + 2 H2O in the cytosol. Glutathione peridoxase (EC 1.11.1.9), encoded by WP_057646254.1 or WP_057649036.1 or WP_081418034.1.
Subsystem: Glutathione metabolism

- CO2 + H2O <=> H+ + Bicarbonate in the cytosol. HCO3 equilibration reaction (EC 4.2.1.1), encoded by WP_057642997.1 (can also be spontaneous).
Subsystem: Butanoate metabolism

- Hydroxymethylglutaryl CoA => Acetoacetate + Acetyl-CoA in the cytosol. Hydroxymethylglutaryl-CoA lyase (EC 4.1.3.4), encoded by WP_057647588.1.
- 2-C-methyl-D-erythritol 2,4-cyclodiphosphate + NADPH => 1-hydroxy-2-methyl-2-(E)-butenyl 4-diphosphate + H2O + NADP+ in the cytosol. 2C-methyl-D-erythritol 2,4 cyclodiphosphate dehydratase, encoded by WP_057647680.1.
Subsystem: Terpenoid backbone biosynthesis

- Butanoyl-CoA <=> Isobutyryl-CoA in the cytosol. Isobutyryl-CoA mutase (EC 5.4.99.13), no gene assigned.
- Acetoacetate + Succinyl-CoA => Acetoacetyl-CoA + Succinate in the cytosol. 3-oxoacid CoA-transferase (Succinyl-CoA: acetoacetate) (EC 2.8.3.5), encoded by WP_057646288.1 or WP_057648358.1 or (WP_057646288.1 and WP_057646289.1).
Subsystem: Central Metabolism

- Isocitrate + NAD+ <=> 2-Oxoglutarate + CO2 + NADH in the cytosol. Isocitrate dehydrogenase (NAD) (EC 1.1.1.41), encoded by WP_057648477.1.
Subsystem: Citrate cycle (TCA cycle)

- ATP + 2-Inosose => ADP + Dihydroxyacetone phosphate + 2 H+ + Malonate semialdehyde in the cytosol. Inositol catabolic reactions  lumped, no gene assigned.
- 2 H2O + Dextrin => 2 D-Glucose in the cytosol. Maltodextrin glucosidase  dextrin, encoded by WP_057647475.1.
Subsystem: Carbohydrates and related molecules

- Potassium [cytosol] + H+ [extracellular space] => H+ [cytosol] + Potassium [extracellular space]. Potassium transport out via proton antiport, encoded by WP_057646979.1 or WP_057646983.1 or WP_057646986.1 or WP_057646988.1.
- Nitrite [cytosol] => Nitrite [extracellular space]. Nitrite transport, extracellular, no gene assigned.
Subsystem: Channel-type facilitator

- 2-C-methyl-D-erythritol 2,4-cyclodiphosphate + H+ => 1-hydroxy-2-methyl-2-(E)-butenyl 4-diphosphate + H2O in the cytosol. 2C-methyl-D-erythritol 2,4 cyclodiphosphate dehydratase, encoded by WP_057647680.1.
Subsystem: Polyprenyl Metabolism

- CoA + NAD+ + (S)-Methylmalonate semialdehyde => CO2 + NADH + Propanoyl-CoA in the cytosol. (S)-Methylmalonate semialdehyde:NAD+ oxidoreductase (CoA-propanoylating) (EC 1.2.1.27), encoded by WP_057644300.1.
Subsystem: Propanoate metabolism

- Maltoheptaose => Maltooligosyltrehalose in the cytosol. MOTS, encoded by WP_057647030.1.
- H2O + Maltooligosyltrehalose => Maltopentaose + Trehalose in the cytosol. MOTH, no gene assigned.
Subsystem: Sugar Metabolism

- H+ + NADH + Menaquinone 7 => NAD+ + Menaquinol 7 in the cytosol. NADH dehydrogenase  Menaquinone 7  no proton, encoded by WP_081417962.1.
- 2 H+ [cytosol] + Nitrate [cytosol] + Menaquinol 7 [cytosol] => H2O [cytosol] + Nitrite [cytosol] + 2 H+ [extracellular space] + Menaquinone 7 [cytosol]. Nitrate reductase, no gene assigned.
Subsystem: Membrane bioenergetics

- H+ + Ammonia <=> Ammonium in the cytosol. Ammomnium proton dissociation, spontaneous (no gene).
Subsystem: Other

- ATP + H2O => ADP + H+ + Phosphate in the cytosol. Nucleoside-triphosphatase (ATP) (EC 3.6.4.9), encoded by WP_057644431.1 or WP_057646862.1 or WP_057648552.1.
- ATP + H2O => ADP + H+ + Phosphate in the cytosol. ATP maintenance requirement (EC 3.6.1.15, 3.6.1.3, 3.6.1.5), spontaneous (no gene).
Subsystem: Biomass and maintenance functions

- Nitrate + Reduced thioredoxin => H2O + Nitrite + Oxidized thioredoxin in the cytosol. NTRARz, encoded by WP_057646019.1.
Subsystem: Nitrite metabolism

- N2-Acetyl-L-ornithine + L-Glutamate <=> N-Acetyl-L-glutamate + Ornithine in the cytosol. Ornithine transacetylase (EC 2.3.1.35), encoded by WP_057648913.1.
- L-Homoserine + O-Phospho-L-serine => O-Phospho-L-homoserine + L-Serine in the cytosol. Phosphoserine:homoserine phosphotransferase, no gene assigned.
Subsystem: Amino Acid Metabolism

- H+ + Oxalate => CO2 + Formate in the cytosol. Oxalate decarboxylase (EC 4.1.1.2), encoded by WP_057643902.1 or WP_057646471.1.
Subsystem: Photorespiration/Glyoxylate Degredation

- Phenylacetic acid [extracellular space] <=> Phenylacetic acid [periplasm]. Phenylacetic acid transport via outer membrane porin, encoded by WP_057647369.1.
Subsystem: Aromatic Acid Breakdown

- H+ + Pyruvate + Lipoamide => CO2 + S-Acetyldihydrolipoamide in the cytosol. Pyruvate dehydrogenase (lipoamide) (EC 1.2.4.1), encoded by WP_057646195.1.
- CoA + S-Acetyldihydrolipoamide <=> Acetyl-CoA + Dihydrolipoamide in the cytosol. Pyruvate dehydrogenase (dihydrolipoamide) reversible (EC 2.3.1.12), encoded by WP_081418097.1.
Subsystem: Gluconeogenesis

- O2 + L-Phenylalanine + Tetrahydrobiopterin => H2O + L-Tyrosine + 6,7-Dihydrobiopterin in the cytosol. L-Phenylalanine,tetrahydrobiopterin:oxygen oxidoreductase (4-hydroxylating) Phenylalanine, tyrosine and tryptophan biosynthesis EC:1.14.16.1, encoded by WP_057643938.1.
Subsystem: Homogentisate Pathway

- ATP + Diphosphate => ADP + Inorganic triphosphate in the cytosol. Polyphosphate kinase, encoded by WP_057647217.1 or WP_057648861.1.
- ATP + Phosphate => ADP + Diphosphate in the cytosol. Polyphosphate kinase, encoded by WP_057648861.1.
Subsystem: Respiration

- O2 + Pyridoxine => Hydrogen peroxide + Pyridoxal in the cytosol. Pyridoxine oxidase (EC 1.4.3.5), encoded by WP_057644666.1 or WP_057647046.1.
Subsystem: Vitamin B6 metabolism

- H2O + Raffinose => D-Fructose + Melibiose in the periplasm. Raffinose hydrolase (EC 3.2.1.26), no gene assigned.
Subsystem: Alternate Carbon source

- H+ [extracellular space] + Ribitol [extracellular space] => H+ [cytosol] + Ribitol [cytosol]. Ribitol transport in via proton symporter, no gene assigned.
- NAD+ + Ribitol <=> H+ + NADH + D-Ribulose in the cytosol. Ribitol dehydrogenase (EC 1.1.1.56), encoded by WP_057646434.1.
Subsystem: Pentose and glucuronate interconversions

- NAD+ + D-Sorbitol => D-Fructose + H+ + NADH in the cytosol. D sorbitol dehydrogenase  D fructose producing (EC 1.1.1.15), no gene assigned.
Subsystem: Fructose and mannose metabolism

- H+ [extracellular space] + D-Sorbitol [extracellular space] => H+ [cytosol] + D-Sorbitol [cytosol]. D sorbitol transport in via proton symport, encoded by WP_057645571.1.
Subsystem: Secondary transporters

- Pyruvate + L-Serine <=> L-Alanine + Hydroxypyruvate in the cytosol. Serine-pyruvate aminotransferase (EC 2.6.1.51), no gene assigned.
Subsystem: Alanine, aspartate and glutamate metabolism

- H+ + NADPH + Succinyl-CoA <=> CoA + NADP+ + Succinic semialdehyde in the cytosol. Succinyl-coA reductase (NADPH) (EC 1.2.1.76), no gene assigned.
Subsystem: Oxidoreduction of electron transfer metabolites

- ATP [cytosol] + H2O [cytosol] + Succinate [extracellular space] => ADP [cytosol] + H+ [cytosol] + Phosphate [cytosol] + Succinate [cytosol]. Succinate transport via ABC system, encoded by WP_057643881.1.
Subsystem: SUCC transport

- ATP [cytosol] + H2O [cytosol] + Sucrose [extracellular space] => ADP [cytosol] + H+ [cytosol] + Phosphate [cytosol] + Sucrose [cytosol]. Sucrose transport in via ABC transport, no gene assigned.
Subsystem: SUC transport

- Hydrogen peroxide + Reduced thioredoxin => 2 H2O + Oxidized thioredoxin in the cytosol. Hydrogen peroxide reductase (thioredoxin) (EC 1.11.1.16), encoded by WP_057649036.1 or (WP_057642868.1 and WP_057644491.1) or (WP_057644491.1 and WP_057649368.1).
Subsystem: Cofactor and Prosthetic Group Metabolism

- 2 Reduced glutathione + Thiosulfate <=> Oxidized glutathione + Hydrogen sulfide + Sulfite in the cytosol. Thiosulfate Reductase (EC 2.8.1.3), no gene assigned.
Subsystem: Sulfur metabolism

- 2 H+ + H2O + Urea => CO2 + 2 Ammonium in the cytosol. Urease (EC 3.5.1.5), no gene assigned.
Subsystem: UREA CYCLE

- H+ + NADH + O2 + Toluene => H2O + NAD+ + Benzyl alcohol in the cytosol. Toluene monooxygenase  pWW0 (EC 1.14.13, 1.14.13.), no gene assigned.
Subsystem: Aromatic Compounds Degradation, Toluene Pathway